Multi-process regulation > phosphatidylinositol and inositol phosphate system > degradation > myo-inositol-1-phosphate phosphatase
Chara braunii, MapMan bin assignment (PLAZA 5.0)

Identifier: 27.5.2.1
Parent bin: Multi-process regulation > phosphatidylinositol and inositol phosphate system > degradation

Genes assigned to this bin (1):
- CBR_g49488
